A KEGG organism pathway
Organism: Desulfitobacterium elongatum NIT-TF6
Projected from a reference pathway through KEGG orthologs, so not all of it need apply to this organism.
Only part of this genome's gene assignments is listed here.

[Reactions]
  Pyruvate => (S)-2-Acetolactate. (S)-2-Acetolactate + CO2 <=> 2 Pyruvate (R00226, EC 2.2.1.6). Catalysed by acetolactate synthase I/II/III large subunit: ilvB_2 (DESULF6_30230); acetolactate synthase I/III small subunit: ilvN_1 (DESULF6_14380), ilvN_2 (DESULF6_30220).
  2-Oxobutanoate => (S)-2-Aceto-2-hydroxybutanoate. Pyruvate + 2-Oxobutanoate <=> (S)-2-Aceto-2-hydroxybutanoate + CO2 (R08648, EC 2.2.1.6). Catalysed by acetolactate synthase I/II/III large subunit: ilvB_2; acetolactate synthase I/III small subunit: ilvN_1, ilvN_2.
  L-Threonine => 2-Oxobutanoate. L-Threonine <=> 2-Oxobutanoate + Ammonia (R00996, EC 4.3.1.19). Catalysed by threonine dehydratase: ilvA_2 (DESULF6_38830).

This pathway is Valine, leucine and isoleucine biosynthesis - Desulfitobacterium elongatum NIT-TF6.
KEGG pathway delo00290
Class: Metabolism > Amino acid metabolism

[Modules complete in this genome]
  Isoleucine biosynthesis, threonine => 2-oxobutanoate => isoleucine (M00570)
